# Solute transport > carrier-mediated transport > BART superfamily > BASS family

Organism: Brachypodium distachyon
Source: MapMan bin assignment (PLAZA 5.0)

Solute transport > carrier-mediated transport > BART superfamily > BASS family > 2-keto acid transporter (BAT) (4):
LOC100839016, LOC100827477, LOC100829032, LOC100836974

Solute transport > carrier-mediated transport > BART superfamily > BASS family > small solute transporter (BASS) (1):
LOC100844596

Identifier: 24.2.5.1
Parent bin: Solute transport > carrier-mediated transport > BART superfamily
Child terms with annotated genes: Solute transport > carrier-mediated transport > BART superfamily > BASS family > 2-keto acid transporter (BAT) (4); Solute transport > carrier-mediated transport > BART superfamily > BASS family > small solute transporter (BASS) (1)
